A KEGG organism pathway
Organism: Helianthus annuus (common sunflower) (Eukaryotes > Plants > Eudicots > Daisy family)
The steps and any description are KEGG's general ones. This genome's genes are matched to them by orthology.

Reaction sequence 1
1) L-Glutamate => gamma-L-Glutamyl-L-cysteine. ATP + L-Glutamate + L-Cysteine <=> ADP + Orthophosphate + gamma-L-Glutamyl-L-cysteine (R00894, EC 6.3.2.2). Catalysed by glutamate---cysteine ligase: 110866076, 110926229.
2) gamma-L-Glutamyl-L-cysteine => Glutathione. ATP + gamma-L-Glutamyl-L-cysteine + Glycine <=> ADP + Orthophosphate + Glutathione (R00497, EC 6.3.2.3). Catalysed by glutathione synthase: 110885127, 110903719.

Further reactions
- gamma-L-Glutamyl-L-cysteine => L-Cysteine + 5-Oxoproline. gamma-L-Glutamyl-L-cysteine <=> 5-Oxoproline + L-Cysteine (R02743, EC 4.3.2.9). Catalysed by gamma-glutamylcyclotransferase, plant: 110885602, 110899266, 110930152.
- 5-Oxoproline => L-Glutamate. ATP + 5-Oxoproline + 2 H2O <=> ADP + Orthophosphate + L-Glutamate (R00251, EC 3.5.2.9). Catalysed by 5-oxoprolinase (ATP-hydrolysing): 110886525.
- NADPH + Glutathione disulfide => NADP+ + Glutathione. 2 Glutathione + NADP+ <=> Glutathione disulfide + NADPH + H+ (R00115, EC 1.8.1.7). Catalysed by glutathione reductase (NADPH): 110877387, 110884045, 110890733.
- Glutathione => Glutathione disulfide. Hydrogen peroxide + 2 Glutathione <=> Glutathione disulfide + 2 H2O (R00274, EC 1.11.1.9). Catalysed by glutathione peroxidase: 110864403, 110867581, 110867889, 110884145, 110899597, 110930172, 110930483, 110930485.
- Glutathione => Cys-Gly + L-Glutamate. Glutathione + H2O <=> Cys-Gly + L-Glutamate (R00494, EC 3.4.19.13). Catalysed by gamma-glutamyltranspeptidase / glutathione hydrolase / leukotriene-C4 hydrolase: 110893771, 110928508.
- Cys-Gly => Glycine + L-Cysteine. Cys-Gly + H2O <=> L-Cysteine + Glycine (R00899, EC 3.4.11.1, 3.4.11.2). Catalysed by leucyl aminopeptidase: 110877601, 110886593, 110893953, 110928826; aminopeptidase N: 110899584, 110930512, 110930513.
- Glutathione <=> Glutathione disulfide. Dehydroascorbate + 2 Glutathione <=> Glutathione disulfide + Ascorbate (R01108, EC 1.8.5.1). Catalysed by glutathione dehydrogenase/transferase: 110872537, 110888227, 110893651, 110896725, 110909251, 110933878.
- Glutathione + L-Amino acid => (5-L-Glutamyl)-L-amino acid + Cys-Gly. Glutathione + L-Amino acid <=> Cys-Gly + (5-L-Glutamyl)-L-amino acid (R01262, EC 2.3.2.2). Catalysed by gamma-glutamyltranspeptidase / glutathione hydrolase / leukotriene-C4 hydrolase: 110893771, 110928508.
- (5-L-Glutamyl)-L-amino acid <=> 5-Oxoproline + L-Amino acid (R03749, EC 4.3.2.9). Catalysed by gamma-glutamylcyclotransferase, plant: 110885602, 110899266, 110930152.
- RX + Glutathione => R-S-Glutathione. RX + Glutathione <=> Halide + R-S-Glutathione (R03522, EC 2.5.1.18). Catalysed by glutathione S-transferase: 110864247, 110865357, 110865360, 110865361, 110865363, 110865364, 110865392, 110865393, 110865394, 110865395, 110866160, 110867687, 110871932, 110875880, 110884697, 110884701, 110884703, 110884705, 110886777, 110891165, 110891167, 110894111, 110894581, 110897765, 110897766, 110897852, 110897853, 110898313, 110902609, 110902652, 110902688, 110904983, 110907230, 110909178, 110911671, 110915728, 110915982, 110918289, 110920668, 110921552, 110936681, 110937354, 110937356, 110937366, 110937367, 110937368, 110937506, 110937967, 110937969, 110937970, 110938216, 110939191, 110940951, 110942808, 110942815, 110942822, 110942831, 110942839, 110942861, 110942869, 110945010; glutathione dehydrogenase/transferase: 110872537, 110888227, 110893651, 110896725, 110909251, 110933878.
- R-S-Glutathione => R-S-Cysteinylglycine + L-Glutamate. R-S-Glutathione + H2O <=> R-S-Cysteinylglycine + L-Glutamate (R03916, EC 2.3.2.2). Catalysed by gamma-glutamyltranspeptidase / glutathione hydrolase / leukotriene-C4 hydrolase: 110893771, 110928508.
- R-S-Cysteinylglycine => S-Substituted L-cysteine + Glycine. R-S-Cysteinylglycine + H2O <=> S-Substituted L-cysteine + Glycine (R04951, EC 3.4.11.1, 3.4.11.2). Catalysed by leucyl aminopeptidase: 110877601, 110886593, 110893953, 110928826; aminopeptidase N: 110899584, 110930512, 110930513.
- Glutathione => Glutathione disulfide. 2 Glutathione + ROOH <=> Glutathione disulfide + H2O + ROH (R12578, EC 1.11.1.27). Catalysed by peroxiredoxin 6: 110868247.
- Tryparedoxin => Tryparedoxin disulfide. 2'-Deoxyribonucleoside diphosphate + Tryparedoxin disulfide + H2O <=> Ribonucleoside diphosphate + Tryparedoxin (R08363, EC 1.17.4.1). Catalysed by ribonucleoside-diphosphate reductase subunit M1: 110878239, 110912757; ribonucleoside-diphosphate reductase subunit M2: 110894096, 110904092, 110911212.
- Trypanothione => Trypanothione disulfide. 2'-Deoxyribonucleoside diphosphate + Trypanothione disulfide + H2O <=> Ribonucleoside diphosphate + Trypanothione (R08364, EC 1.17.4.1). Catalysed by ribonucleoside-diphosphate reductase subunit M1: 110878239, 110912757; ribonucleoside-diphosphate reductase subunit M2: 110894096, 110904092, 110911212.
- NADP+ => NADPH. Isocitrate + NADP+ <=> 2-Oxoglutarate + CO2 + NADPH + H+ (R00267, EC 1.1.1.42). Catalysed by isocitrate dehydrogenase: 110867916, 110878314, 110915602.
- NADP+ => NADPH. 6-Phospho-D-gluconate + NADP+ <=> D-Ribulose 5-phosphate + CO2 + NADPH + H+ (R01528, EC 1.1.1.44). Catalysed by 6-phosphogluconate dehydrogenase: 110868740, 110903846, 110920292.
- NADP+ => NADPH. beta-D-Glucose 6-phosphate + NADP+ <=> D-Glucono-1,5-lactone 6-phosphate + NADPH + H+ (R02736, EC 1.1.1.363, 1.1.1.49). Catalysed by glucose-6-phosphate 1-dehydrogenase: 110889612, 110911244, 110912238, 110924990, 110926343, 110926476, 110938106.
- Ascorbate => Dehydroascorbate. Ascorbate + Hydrogen peroxide <=> Dehydroascorbate + 2 H2O (R00644, EC 1.11.1.11). Catalysed by L-ascorbate peroxidase: 110871293, 110898546, 110911573, 110911973, 110918963, 110926092, 110939906, 110941205.
- Putrescine => Spermidine. S-Adenosylmethioninamine + Putrescine <=> 5'-Methylthioadenosine + Spermidine (R01920, EC 2.5.1.16). Catalysed by spermidine synthase: 110878171, 110895040, 110897763, 110926184.
- Cadaverine => Aminopropylcadaverine. S-Adenosylmethioninamine + Cadaverine <=> 5'-Methylthioadenosine + Aminopropylcadaverine (R08359, EC 2.5.1.16). Catalysed by spermidine synthase: 110878171, 110895040, 110897763, 110926184.

Compounds on the reference map, across all species
NADPH; NADP+; Acetyl-CoA; L-Glutamate; Glycine; Glutathione; Ascorbate; L-Ornithine; L-Cysteine; Glutathione disulfide; Putrescine; L-Amino acid; Spermidine; gamma-L-Glutamyl-L-cysteine; Spermine; RX; Cys-Gly; Cadaverine; 5-Oxoproline; Trypanothione; R-S-Glutathione; Trypanothione disulfide; Bis-gamma-glutamylcystine; (5-L-Glutamyl)-L-amino acid; Dehydroascorbate; S-Substituted L-cysteine; S-Substituted N-acetyl-L-cysteine; R-S-Cysteinylglycine; Glutathionylspermidine; Glutathionylspermine; Bis(glutathionyl)spermine; Bis(glutathionyl)spermine disulfide; Aminopropylcadaverine; Glutathionylaminopropylcadaverine; Homotrypanothione; Homotrypanothione disulfide; Tryparedoxin; Tryparedoxin disulfide

Name of this pathway: Glutathione metabolism - Helianthus annuus (common sunflower)
KEGG pathway han00480
Class: Metabolism > Metabolism of other amino acids

Modules complete in this genome
- Glutathione biosynthesis, glutamate => glutathione (M00118)

Related pathways
- Arginine biosynthesis; Alanine, aspartate and glutamate metabolism; Cysteine and methionine metabolism; Taurine and hypotaurine metabolism; Cyanoamino acid metabolism
